External stimuli response > gravity > sensing and signalling > signalling protein factor (ARG1)
Solanum lycopersicum, MapMan bin assignment (MapMan store resource 539)

Identifier: 26.3.1.7
Parent bin: External stimuli response > gravity > sensing and signalling

Genes assigned to this bin (3):
- LOC101250502 (chaperone protein dnaJ 15)
- Solyc05g006240
- LOC101251373 (chaperone protein dnaJ 15)
